One carbon pool by folate - Metamycoplasma faucium
KEGG pathway mfau00670
Organism: Metamycoplasma faucium (Prokaryotes > Bacteria > Mycoplasmatota > Metamycoplasma)
The steps and any description are KEGG's general ones. This genome's genes are matched to them by orthology.
Only part of this genome's gene assignments is listed here.
Class: Metabolism > Metabolism of cofactors and vitamins

## Reactions
Tetrahydrofolate <=> 5,10-Methylenetetrahydrofolate. 5,10-Methylenetetrahydrofolate + Glycine + H2O <=> Tetrahydrofolate + L-Serine (R00945, EC 2.1.2.1). Catalysed by glycine hydroxymethyltransferase: LQ356_00435.
L-Methionine => S-Adenosyl-L-methionine. Orthophosphate + Diphosphate + S-Adenosyl-L-methionine <=> ATP + L-Methionine + H2O (R00177, EC 2.5.1.6). Catalysed by S-adenosylmethionine synthetase: metK (LQ356_03250).
